Gut microbiome atlas model msp_1407: Pantothenate and CoA biosynthesis
Organism: unclassified Lachnospiraceae (metagenomic species pangenome msp_1407)
9 reactions.
The model file names no subsystems; reactions are grouped by the subsystem or pathway that their identifiers have in BiGG, VMH, KEGG or MetaCyc, so a group may be only a fragment of its pathway.

reaction | equation | compartment | EC | gene rule | PMID
rxn00003: 2-Acetolactate pyruvate-lyase (carboxylating) | 2 Pyruvate + H+ => CO2 + ALCTT | cytosol | 2.2.1.6, 4.1.3.18 | - | -
rxn02186: 2,3-Dihydroxy-3-methylbutanoate:NADP+ oxidoreductase (isomerizing) | NADPH + H+ + ALCTT => NADP + 2,3-Dihydroxy-isovalerate | cytosol | 1.1.1.86 | - | -
rxn00898: 2,3-Dihydroxy-3-methylbutanoate hydro-lyase | 2,3-Dihydroxy-isovalerate => H2O + 3-Methyl-2-oxobutanoate | cytosol | 4.2.1.9 | - | -
rxn02128: ATP:pantothenate 4'-phosphotransferase | ATP + Pantetheine => ADP + Phosphopantetheine | cytosol | 2.7.1.33, 2.7.1.34 | - | -
rxn02175: ATP:pantetheine-4'-phosphate adenylyltransferase | ATP + Phosphopantetheine <=> PPi + Dephospho-CoA | cytosol | 2.7.7.3 | - | -
rxn00100: ATP:dephospho-CoA 3'-phosphotransferase | ATP + Dephospho-CoA => ADP + CoA | cytosol | 2.7.1.24 | - | -
rxn03047: ATP:pantothenate 4'-phosphotransferase | ATP + N-Pantothenoylcysteine <=> ADP + (R)-4'-Phosphopantothenoyl-L-cysteine | cytosol | 2.7.1.33 | - | -
rxn02341: N-[(R)-4'-Phosphopantothenoyl]-L-cysteine carboxy-lyase | H+ + (R)-4'-Phosphopantothenoyl-L-cysteine => CO2 + Phosphopantetheine | cytosol | 4.1.1.36 | - | -
rxn12510: ATP:pantothenate 4'-phosphotransferase | ATP + PAN => ADP + 4-phosphopantothenate | cytosol | 2.7.1.33 | - | -